Organism: Homo sapiens
Category: Metabolite Pathway / Drug Action

Summary
Levacetylmethadol, also known as Levomethadyl acetate, Levacetylmethadol is a narcotic analgesic with a long onset and duration of action. It was withdrawn from the European Union due to its high risk of QT interval prolongation. Its production also ceased in the United States. Levacetylmethadol is an agonist of mu-opioid receptors. It is also an antagonist of neuronal acetylcholine receptors with unknown pharmacological effects. Levacetylmethadol binds to mu opioid receptors on presynaptic neuron membranes, stimulating the exchange of GTP for GDP on the G-protein complex. As the effector system is adenylate cyclase and cAMP located at the inner surface of the plasma membrane, opioids decrease intracellular cAMP by inhibiting adenylate cyclase. Subsequently, the release of nociceptive neurotransmitters such as substance P, GABA, dopamine, acetylcholine, and noradrenaline is inhibited. Opioids close N-type voltage-operated calcium channels and open calcium-dependent inwardly rectifying potassium channels. This results in hyperpolarization and reduced neuronal excitability. Morphine acts at A delta and C pain fibres in the dorsal horn of the spinal cord. By decreasing neurotransmitter action there is less pain transmittance into the spinal cord. This leads to less pain perception.

Reactions among these elements
1. Adenosine triphosphate => cAMP + Pyrophosphate; catalysed by Adenylate cyclase type 2 (ADCY2), Adenylate cyclase bound to G(s) subunit alpha (ADCY2, GNAS), Adenylate Cyclase  (ADCY10), Adenylyl cyclase complex (ADCY1, ADCY2, ADCY3, ADCY5, ADCY6, ADCY7, ADCY8, ADCY9, ADCY4)
2. Adenosine triphosphate => cAMP; catalysed by Adenylate cyclase type 2 (ADCY2)

Proteins
Adenylate cyclase type 2 (ADCY2, Q08462); G protein-activated inward rectifier potassium channel 1 (KCNJ3, P48549); Substance-P receptor (TACR1, P25103); Mu-type opioid receptor (OPRM1, P35372); Guanine nucleotide-binding protein G(i) subunit alpha-1 (GNAI1, P63096); Adenylate cyclase

Genes in the diagram
GABRG2, GABBR1, CACNA1B, GNB1, GNG2

Compounds and other labels in the diagram
Activation; Adenosine triphosphate; Calcium; Dopamine; Guanosine triphosphate; Inhibition; Levomethadyl Acetate; Magnesium; Potassium; Pyrophosphate; Sodium; Substance P; γ-Aminobutyric acid

References
PMID 29126136, PMID 9360954, PMID 2471291, PMID 10911931, PMID 11561100, PMID 11752352, PMID 14702039, PMID 15372022

Pathway: Levacetylmethadol Opioid Agonist Action Pathway (SMP0126826, PW128431)